AMP biosynthesis via de novo pathway in Anser cygnoides

Class: Purine metabolism. Proteins placed by automatic annotation (unreviewed entries).

Sub-pathway: AMP from IMP
Step 1 of 2: adenylosuccinate synthase (EC 6.3.4.4). Genes: ADSS (A0A8B9DWB8), ADSSL1 (A0A8B9II23), ENSACDG00005009484.1 (A0A8B9IJX5)
  IMP + L-aspartate + GTP = N(6)-(1,2-dicarboxyethyl)-AMP + GDP + phosphate + 2 H(+) [RHEA:15753]
Step 2 of 2: adenylosuccinate lyase (EC 4.3.2.2). Genes: ADSL (A0A8B9DVL4)
  N(6)-(1,2-dicarboxyethyl)-AMP = fumarate + AMP [RHEA:16853]
  (2S)-2-[5-amino-1-(5-phospho-beta-D-ribosyl)imidazole-4-carboxamido]succinate = 5-amino-1-(5-phospho-beta-D-ribosyl)imidazole-4-carboxamide + fumarate [RHEA:23920]
Step 2 of 2: adenylosuccinate lyase (EC 4.3.2.2). Genes: ADSL (A0A4Y5R971)
  (2S)-2-[5-amino-1-(5-phospho-beta-D-ribosyl)imidazole-4-carboxamido]succinate = 5-amino-1-(5-phospho-beta-D-ribosyl)imidazole-4-carboxamide + fumarate [RHEA:23920]
  N(6)-(1,2-dicarboxyethyl)-AMP = fumarate + AMP [RHEA:16853]
